Organism: Marinobacterium aestuarii ST58-10, genome GCF_001651805.1 (Gammaproteobacteria); 10 of 12 orthologous groups of one pathway present.

- MetL1, Aspartate kinase (COG0527; EC 2.7.2.4): A8C75_RS01145 (WP_067376912.1, 476 aa), A8C75_RS03455 (WP_067378161.1, 411 aa)
- Asd, Aspartate-semialdehyde dehydrogenase (COG0136; EC 1.2.1.11): A8C75_RS12845 (WP_067382947.1, 338 aa), A8C75_RS12850 (WP_067382951.1, 370 aa)
- DapA, 4-hydroxy-tetrahydrodipicolinate synthase (COG0329; EC 4.3.3.7): A8C75_RS03815 (WP_067378331.1, 302 aa), A8C75_RS07840 (WP_067380378.1, 293 aa), A8C75_RS19005 (WP_067385887.1, 303 aa)
- DapB, 4-hydroxy-tetrahydrodipicolinate reductase (COG0289; EC 1.17.1.8): A8C75_RS02390 (WP_067377581.1, 267 aa)
- DapD, Tetrahydrodipicolinate N-succinyltransferase (COG2171; EC 2.3.1.117): A8C75_RS18415 (WP_067385702.1, 343 aa)
- AbgB, N-acetyldiaminopimelate deacetylase (COG1473; EC 3.5.1.47): A8C75_RS03910 (WP_067378390.1, 392 aa), A8C75_RS06045 (WP_067379470.1, 437 aa)
- DapF, Diaminopimelate epimerase (COG0253; EC 5.1.1.7): A8C75_RS01345 (WP_067377020.1, 276 aa)
- LysA, Diaminopimelate decarboxylase (COG0019; EC 4.1.1.20): A8C75_RS01340 (WP_067377017.1, 419 aa), A8C75_RS07605 (WP_067387075.1, 389 aa), A8C75_RS08480 (WP_227819865.1, 412 aa), A8C75_RS22590 (WP_067386772.1, 399 aa)
- ARO8, 2-aminoadipate aminotransferase (COG1167; EC 2.6.1.39): A8C75_RS06855 (WP_067379839.1, 446 aa), A8C75_RS07585 (WP_067380233.1, 476 aa), A8C75_RS14850 (WP_067383997.1, 492 aa), A8C75_RS16030 (WP_067384653.1, 470 aa), A8C75_RS16275 (WP_067384801.1, 473 aa), A8C75_RS17120 (WP_067387474.1, 491 aa), A8C75_RS19765 (WP_067386088.1, 488 aa), A8C75_RS20230 (WP_067386168.1, 469 aa)
- LysX, LysW-2-aminoadipate ligase (COG0189; EC 6.3.2.43): A8C75_RS01475 (WP_067377093.1, 316 aa), A8C75_RS13995 (WP_067383528.1, 492 aa), A8C75_RS14035 (WP_067383551.1, 301 aa)
Not found in this genome: Lys2b (COG3320), Saccharopine reductase (COG1748)

Pathway or system: Lysine biosynthesis.
